Tetrahydrofolylpolyglutamate biosynthesis in Sinosuthora webbiana

Class: Cofactor biosynthesis. Proteins placed by automatic annotation (unreviewed entries).

Member: tetrahydrofolate synthase (EC 6.3.2.17). Genes: Fpgs (SINWEB_R13254, A0A7K4U899)
  (6S)-5,6,7,8-tetrahydrofolyl-(gamma-L-Glu)(n) + L-glutamate + ATP = (6S)-5,6,7,8-tetrahydrofolyl-(gamma-L-Glu)(n+1) + ADP + phosphate + H(+) [RHEA:10580]
